Streptomycin biosynthesis - Candidatus Nitrososphaera gargensis
KEGG pathway nga00521
Organism: Candidatus Nitrososphaera gargensis (Prokaryotes > Archaea > Nitrososphaerota > Nitrososphaera)
Projected from a reference pathway through KEGG orthologs, so not all of it need apply to this organism.
Class: Metabolism > Biosynthesis of other secondary metabolites

[Reactions]
- D-Glucose 1-phosphate <=> D-Glucose 6-phosphate (R08639, EC 5.4.2.2). Catalysed by phosphomannomutase / phosphoglucomutase: glmM (Ngar_c28320).
- D-Glucose 6-phosphate <=> 1D-myo-Inositol 3-phosphate (R07324, EC 5.5.1.4). Catalysed by myo-inositol-1-phosphate synthase: ino1 (Ngar_c19060), Ngar_c21650.
- 1D-myo-Inositol 3-phosphate => myo-Inositol. 1D-myo-Inositol 3-phosphate + H2O <=> myo-Inositol + Orthophosphate (R01187, EC 3.1.3.25). Catalysed by myo-inositol-1(or 4)-monophosphatase: Ngar_c32550.
